Acetyl-CoA biosynthesis in Auraticoccus cholistanensis

Class: Metabolic intermediate biosynthesis. Proteins placed by automatic annotation (unreviewed entries).

Sub-pathway: acetyl-CoA from acetate
Step 1 of 2: acetate kinase (EC 2.7.2.1). Genes: ackA (GC722_01575, A0A6A9V036)
  acetate + ATP = acetyl phosphate + ADP [RHEA:11352]
Step 2 of 2: phosphate acetyltransferase (EC 2.3.1.8). Genes: GC722_01580 (A0A6A9UPX3)
  acetyl-CoA + phosphate = acetyl phosphate + CoA [RHEA:19521]
